Lipoprotein biosynthesis (signal peptide cleavage) in Neorhizobium lilium

Class: Protein modification. Proteins placed by automatic annotation (unreviewed entries).

Other members. Genes: lspA (EPK99_14185, A0A3S3TX01)
